Organism: Methylomusa anaerophila. Proteins placed by automatic annotation (unreviewed entries).

Sub-pathway: UDP-alpha-D-glucuronate from UDP-alpha-D-glucose
Step 1 of 1: UDP-glucose 6-dehydrogenase (EC 1.1.1.22). Genes: tuaD (MAMMFC1_00777, A0A348AGD1), ywqF_1 (MAMMFC1_02348, A0A348AKR6)
  UDP-alpha-D-glucose + 2 NAD(+) + H2O = UDP-alpha-D-glucuronate + 2 NADH + 3 H(+) [RHEA:23596]

Pathway: UDP-alpha-D-glucuronate biosynthesis (nucleotide-sugar biosynthesis) in Methylomusa anaerophila.
